coenzyme A biosynthesis I (prokaryotic) in Minicystis rosea
Subsystem of Minicystis-rosea (paromita98/RECONSTRUCTION-OF-GENOME-SCALE-METABOLIC-MODEL), a genome-scale metabolic model of Minicystis rosea. It holds 5 reactions and 1 gene.

- CTP + L-Cysteine + 4-phosphopantothenate => 2 H+ + PPi + CMP + (R)-4'-Phosphopantothenoyl-L-cysteine in the cytosol. (R)-4'-Phosphopantothenate:L-cysteine ligase (EC 6.3.2.5), encoded by NZ_CP016211_1_11929296_11928118.
- H+ + (R)-4'-Phosphopantothenoyl-L-cysteine => CO2 + Phosphopantetheine in the cytosol. N-[(R)-4'-Phosphopantothenoyl]-L-cysteine carboxy-lyase (EC 4.1.1.36), encoded by NZ_CP016211_1_11929296_11928118.
- ATP + Phosphopantetheine <=> Dephospho-CoA + PPi in the cytosol. ATP:pantetheine-4'-phosphate adenylyltransferase (EC 2.7.7.3), no gene assigned.
- ATP + Dephospho-CoA => H+ + ADP + CoA in the cytosol. ATP:dephospho-CoA 3'-phosphotransferase (EC 2.7.1.24), no gene assigned.
- ATP + L-Cysteine + 4-phosphopantothenate => 2 H+ + AMP + PPi + (R)-4'-Phosphopantothenoyl-L-cysteine in the cytosol. (R)-4'-Phosphopantothenate:L-cysteine ligase (EC 6.3.2.5), encoded by NZ_CP016211_1_11929296_11928118.